Pathway: Efferocytosis - Pseudomonas paraeruginosa PA7
KEGG pathway pap04148
Organism: Pseudomonas paraeruginosa PA7 (Prokaryotes > Bacteria > other Gammaproteobacteria > Pseudomonas)
Projected from a reference pathway through KEGG orthologs, so not all of it need apply to this organism.
Class: Cellular Processes > Transport and catabolism

Genes
- PSPA7_5135: ornithine decarboxylase [K01581; EC 4.1.1.17]
- petA (PSPA7_5003): ubiquinol-cytochrome c reductase, iron-sulfur subunit [K00411; EC 7.1.1.8]
